# citric acid cycle pathway

Organism: Ictidomys tridecemlineatus
Source: Rat Genome Database Pathway Ontology annotations
Evidence codes: ISO sequence orthology

The series of chemical reactions that are central to all aerobic cells and constitute the citric acid cycle. Also known as the tricarboxylic acid cycle (TCA) or Krebs cycle, it is the center of convergence for all molecular fuels.

Genes annotated directly (10):
- Dld (dihydrolipoamide dehydrogenase): ISO from SMPDB; ISO PMID:10672230
- Dlst (dihydrolipoamide S-succinyltransferase): ISO from SMPDB; ISO PMID:10672230
- Ogdh (oxoglutarate dehydrogenase): ISO from SMPDB; ISO PMID:10672230
- Sdha (succinate dehydrogenase complex flavoprotein subunit A): ISO from SMPDB; ISO PMID:16143825
- Sdhb (succinate dehydrogenase complex iron sulfur subunit B): ISO from SMPDB; ISO PMID:16143825
- Sdhc (succinate dehydrogenase complex subunit C): ISO from SMPDB; ISO PMID:16143825
- Sdhd (succinate dehydrogenase complex subunit D): ISO from SMPDB; ISO PMID:16143825
- Sucla2 (succinate-CoA ligase ADP-forming subunit beta): ISO PMID:17403370
- Suclg1 (succinate-CoA ligase GDP/ADP-forming subunit alpha): ISO from SMPDB; ISO PMID:17403370
- Suclg2 (succinate-CoA ligase GDP-forming subunit beta): ISO from SMPDB; ISO PMID:17403370

Genes annotated directly: ISO from SMPDB (12):
- Cs (citrate synthase)
- Mdh2 (malate dehydrogenase 2)
- Aco2 (aconitase 2)
- Pdha1 (pyruvate dehydrogenase E1 subunit alpha 1)
- Mpc1 (mitochondrial pyruvate carrier 1)
- Idh3a (isocitrate dehydrogenase (NAD(+)) 3 catalytic subunit alpha)
- Pdhb (pyruvate dehydrogenase E1 subunit beta)
- Pc (pyruvate carboxylase)
- Idh3g (isocitrate dehydrogenase (NAD(+)) 3 non-catalytic subunit gamma)
- Dlat (dihydrolipoamide S-acetyltransferase)
- Idh3b (isocitrate dehydrogenase (NAD(+)) 3 non-catalytic subunit beta)
- Fh (fumarate hydratase)

Identifier: PW:0000026
Parent terms: is a energy metabolic pathway; part of energy homeostasis pathway
Child terms with annotated genes: altered citric acid cycle pathway (3)
